Ribosome biogenesis in eukaryotes - Herbaspirillum huttiense
KEGG pathway hhf03008
Organism: Herbaspirillum huttiense (Prokaryotes > Bacteria > Betaproteobacteria > Herbaspirillum)
Genes are placed on KEGG's reference pathway by orthology. The organism may not use every step.
Only part of this genome's gene assignments is listed here.
Class: Genetic Information Processing > Translation

Genes
- E2K99_09865: ribonuclease III [K03685; EC 3.1.26.3]
